Organism: Lupinus albus
Source: MapMan bin assignment (PLAZA 5.0)

Subgroup 1 (13):
Lalb_Chr18g0059181, Lalb_Chr17g0335681, Lalb_Chr03g0040401, Lalb_Chr05g0221001, Lalb_Chr21g0306261, Lalb_Chr03g0040391, Lalb_Chr04g0257291, Lalb_Chr00c54g0413651, Lalb_Chr05g0214281, Lalb_Chr15g0089461, Lalb_Chr25g0290101, Lalb_Chr20g0121261, Lalb_Chr09g0324241

Subgroup 2 (1):
Lalb_Chr16g0391261

Phosphatidylglycerol lipase (6):
Lalb_Chr02g0146711, Lalb_Chr06g0166801, Lalb_Chr15g0076241, Lalb_Chr15g0078321, Lalb_Chr15g0078331, Lalb_Chr21g0309491

MapMan bin: Lipid metabolism > lipid degradation > phospholipase activities > phospholipase A1 activities
Identifier: 5.7.2.1
Parent bin: Lipid metabolism > lipid degradation > phospholipase activities
Child terms with annotated genes: Lipid metabolism > lipid degradation > phospholipase activities > phospholipase A1 activities > phospholipase A1 (PC-PLA1) (13); Lipid metabolism > lipid degradation > phospholipase activities > phospholipase A1 activities > phospholipase A1 (PA-PLA1) (1); Lipid metabolism > lipid degradation > phospholipase activities > phospholipase A1 activities > phosphatidylglycerol lipase (PLIP1) (6)
